Glycerophospholipid metabolism in Bacillus oceanisediminis 2691
Subsystem of EMBL GEMs Bacillus oceanisediminis 2691, a genome-scale metabolic model of Bacillus oceanisediminis 2691. It holds 95 reactions and 18 genes.
The model file names no subsystems; reactions are grouped by the subsystem or pathway that their identifiers have in BiGG, VMH, KEGG or MetaCyc, so a group may be only a fragment of its pathway.

1. 2-acyl-glycerophospho-ethanolamine acyltransferase (n-C14:1)
   2-Acyl-sn-glycero-3-phosphoethanolamine (n-C14:1) + ATP + Tetradecenoate (n-C14:1) -> AMP + Phosphatidylethanolamine (ditetradec-7-enoyl, n-C14:1) + Diphosphate  (cytosol)
   Genes: WP_019381207.1 or WP_019382494.1

2. 2-acyl-glycerophospho-ethanolamine acyltransferase (n-C16:1)
   2-Acyl-sn-glycero-3-phosphoethanolamine (n-C16:1) + ATP + Hexadecenoate (n-C16:1) -> AMP + Phosphatidylethanolamine (dihexadec-9enoyl, n-C16:1) + Diphosphate  (cytosol)
   Genes: WP_019381207.1 or WP_019382494.1

3. Acyl-(acyl carrier protein):phosphate acyltransferase (C12:0)
   Dodecanoyl-ACP (n-C12:0ACP) + H+ + Phosphate -> Acyl carrier protein + Dodecanoly-phosphate (n-C12:0)  (cytosol)
   Genes: WP_019381744.1

4. Acyl-phosphate:glycerol-3-phosphate acyltransferase (C12:0)
   Dodecanoly-phosphate (n-C12:0) + Glycerol 3-phosphate -> 1-dodecanoyl-sn-glycerol 3-phosphate + H+ + Phosphate  (cytosol)
   Genes: WP_009334708.1

5. 1-tetradecanoyl-sn-glycerol 3-phosphate O-acyltransferase (n-C12:0), EC 2.3.1.51
   1-dodecanoyl-sn-glycerol 3-phosphate + Dodecanoyl-ACP (n-C12:0ACP) -> Acyl carrier protein + 1,2-didodecanoyl-sn-glycerol 3-phosphate  (cytosol)
   Genes: WP_019379715.1

6. CDP-diacylglycerol synthetase (n-C12:0), EC 2.7.7.41
   CTP + H+ + 1,2-didodecanoyl-sn-glycerol 3-phosphate -> CDP-1,2-didodecanoylglycerol + Diphosphate  (cytosol)
   Genes: WP_019383071.1

7. Phosphatidylglycerol synthase (n-C12:0), EC 2.7.8.5
   CDP-1,2-didodecanoylglycerol + Glycerol 3-phosphate -> CMP + H+ + Phosphatidylglycerophosphate (didodecanoyl, n-C12:0)  (cytosol)

8. Phosphatidylglycerol phosphate phosphatase (n-C14:0), EC 3.1.3.27
   H2O + Phosphatidylglycerophosphate (didodecanoyl, n-C12:0) -> Phosphatidylglycerol (didodecanoyl, n-C12:0) + Phosphate  (cytosol)

9. Acyl-(acyl carrier protein):phosphate acyltransferase (C14:0)
   H+ + Myristoyl-ACP (n-C14:0ACP) + Phosphate -> Acyl carrier protein + Tetradecanoyl-phosphate (n-C14:0)  (cytosol)
   Genes: WP_019381744.1

10. Acyl-phosphate:glycerol-3-phosphate acyltransferase (C14:0)
   Glycerol 3-phosphate + Tetradecanoyl-phosphate (n-C14:0) -> 1-tetradecanoyl-sn-glycerol 3-phosphate + H+ + Phosphate  (cytosol)
   Genes: WP_009334708.1

11. 1-tetradecanoyl-sn-glycerol 3-phosphate O-acyltransferase (n-C14:0), EC 2.3.1.51
   1-tetradecanoyl-sn-glycerol 3-phosphate + Myristoyl-ACP (n-C14:0ACP) -> Acyl carrier protein + 1,2-ditetradecanoyl-sn-glycerol 3-phosphate  (cytosol)
   Genes: WP_019379715.1

12. CDP-diacylglycerol synthetase (n-C14:0), EC 2.7.7.41
   CTP + H+ + 1,2-ditetradecanoyl-sn-glycerol 3-phosphate -> CDP-1,2-ditetradecanoylglycerol + Diphosphate  (cytosol)
   Genes: WP_019383071.1

13. Phosphatidylserine syntase (n-C14:0)
   CDP-1,2-ditetradecanoylglycerol + L-Serine -> CMP + H+ + Phosphatidylserine (ditetradecanoyl, n-C14:0)  (cytosol)
   Genes: WP_009333556.1

14. Phosphatidylserine decarboxylase (n-C14:0)
   H+ + Phosphatidylserine (ditetradecanoyl, n-C14:0) -> CO2 + Phosphatidylethanolamine (ditetradecanoyl, n-C14:0)  (cytosol)

15. Acyl-(acyl carrier protein):phosphate acyltransferase (C14:1)
   H+ + Phosphate + Cis-tetradec-7-enoyl-[acyl-carrier protein] (n-C14:1) -> Acyl carrier protein + Tetradecanoyl-phosphate (n-C14:1)  (cytosol)
   Genes: WP_019381744.1

16. Acyl-phosphate:glycerol-3-phosphate acyltransferase (C14:1)
   Glycerol 3-phosphate + Tetradecanoyl-phosphate (n-C14:1) -> 1-tetradec-7-enoyl-sn-glycerol 3-phosphate + H+ + Phosphate  (cytosol)
   Genes: WP_009334708.1

17. 1-tetradec-7-enoyl-sn-glycerol 3-phosphate O-acyltransferase (n-C14:1), EC 2.3.1.51
   1-tetradec-7-enoyl-sn-glycerol 3-phosphate + Cis-tetradec-7-enoyl-[acyl-carrier protein] (n-C14:1) -> Acyl carrier protein + 1,2-ditetradec-7-enoyl-sn-glycerol 3-phosphate  (cytosol)

18. CDP-diacylglycerol synthetase (n-C14:1), EC 2.7.7.41
   CTP + H+ + 1,2-ditetradec-7-enoyl-sn-glycerol 3-phosphate -> CDP-1,2-ditetradec-7-enoylglycerol + Diphosphate  (cytosol)

19. Phosphatidylglycerol synthase (n-C14:1)
   CDP-1,2-ditetradec-7-enoylglycerol + Glycerol 3-phosphate -> CMP + H+ + Phosphatidylglycerophosphate (ditetradec-7-enoyl, n-C14:1)  (cytosol)

20. Phosphatidylglycerol phosphate phosphatase (n-C14:1)
   H2O + Phosphatidylglycerophosphate (ditetradec-7-enoyl, n-C14:1) -> Phosphatidylglycerol (ditetradec-7-enoyl, n-C14:1) + Phosphate  (cytosol)

21. Acyl-(acyl carrier protein):phosphate acyltransferase (C16:0)
   H+ + Palmitoyl-ACP (n-C16:0ACP) + Phosphate -> Acyl carrier protein + Hexadecanoyl-phosphate (n-C16:0)  (cytosol)
   Genes: WP_019381744.1

22. Acyl-phosphate:glycerol-3-phosphate acyltransferase (C16:0)
   Glycerol 3-phosphate + Hexadecanoyl-phosphate (n-C16:0) -> 1-hexadecanoyl-sn-glycerol 3-phosphate + H+ + Phosphate  (cytosol)
   Genes: WP_009334708.1

23. 1-hexadecanoyl-sn-glycerol 3-phosphate O-acyltransferase (n-C16:0), EC 2.3.1.51
   1-hexadecanoyl-sn-glycerol 3-phosphate + Palmitoyl-ACP (n-C16:0ACP) -> Acyl carrier protein + 1,2-dihexadecanoyl-sn-glycerol 3-phosphate  (cytosol)
   Genes: WP_009332767.1 or WP_019379715.1

24. CDP-diacylglycerol synthetase (n-C16:0), EC 2.7.7.41
   CTP + H+ + 1,2-dihexadecanoyl-sn-glycerol 3-phosphate -> CDP-1,2-dihexadecanoylglycerol + Diphosphate  (cytosol)
   Genes: WP_019383071.1

25. Phosphatidylserine syntase (n-C16:0), EC 2.7.8.8
   CDP-1,2-dihexadecanoylglycerol + L-Serine -> CMP + H+ + Phosphatidylserine (dihexadecanoyl, n-C16:0)  (cytosol)
   Genes: WP_009333556.1

26. Phosphatidylserine decarboxylase (n-C16:0), EC 4.1.1.65
   H+ + Phosphatidylserine (dihexadecanoyl, n-C16:0) -> CO2 + Phosphatidylethanolamine (dihexadecanoyl, n-C16:0)  (cytosol)

27. Acyl-(acyl carrier protein):phosphate acyltransferase (C16:1)
   H+ + Cis-hexadec-9-enoyl-[acyl-carrier protein] (n-C16:1) + Phosphate -> Acyl carrier protein + Hexadecanoyl-phosphate (n-C16:1)  (cytosol)
   Genes: WP_019381744.1

28. Acyl-phosphate:glycerol-3-phosphate acyltransferase (C16:1)
   Glycerol 3-phosphate + Hexadecanoyl-phosphate (n-C16:1) -> 1-hexadec-9-enoyl-sn-glycerol 3-phosphate + H+ + Phosphate  (cytosol)
   Genes: WP_009334708.1

29. 1-hexadec-7-enoyl-sn-glycerol 3-phosphate O-acyltransferase (n-C16:1), EC 2.3.1.51
   1-hexadec-9-enoyl-sn-glycerol 3-phosphate + Cis-hexadec-9-enoyl-[acyl-carrier protein] (n-C16:1) -> Acyl carrier protein + 1,2-dihexadec-9-enoyl-sn-glycerol 3-phosphate  (cytosol)
   Genes: WP_009332767.1 or WP_019379715.1

30. CDP-diacylglycerol synthetase (n-C16:1), EC 2.7.7.41
   CTP + H+ + 1,2-dihexadec-9-enoyl-sn-glycerol 3-phosphate -> CDP-1,2-dihexadec-9-enoylglycerol + Diphosphate  (cytosol)
   Genes: WP_019383071.1

31. Phosphatidylglycerol synthase (n-C16:1), EC 2.7.8.5
   CDP-1,2-dihexadec-9-enoylglycerol + Glycerol 3-phosphate -> CMP + H+ + Phosphatidylglycerophosphate (dihexadec-9-enoyl, n-C16:1)  (cytosol)

32. Phosphatidylglycerol phosphate phosphatase (n-C16:1), EC 3.1.3.27
   H2O + Phosphatidylglycerophosphate (dihexadec-9-enoyl, n-C16:1) -> Phosphatidylglycerol (dihexadec-9-enoyl, n-C16:1) + Phosphate  (cytosol)

33. Acyl-(acyl carrier protein):phosphate acyltransferase (C18:0)
   H+ + Octadecanoyl-ACP (n-C18:0ACP) + Phosphate -> Acyl carrier protein + Octadecanoyl-phosphate (n-C18:0)  (cytosol)
   Genes: WP_019381744.1

34. Acyl-phosphate:glycerol-3-phosphate acyltransferase (C18:0)
   Glycerol 3-phosphate + Octadecanoyl-phosphate (n-C18:0) -> 1-octadecanoyl-sn-glycerol 3-phosphate + H+ + Phosphate  (cytosol)
   Genes: WP_009334708.1

35. 1-octadecanoyl-sn-glycerol 3-phosphate O-acyltransferase (n-C18:0), EC 2.3.1.51
   1-octadecanoyl-sn-glycerol 3-phosphate + Octadecanoyl-ACP (n-C18:0ACP) -> Acyl carrier protein + 1,2-dioctadecanoyl-sn-glycerol 3-phosphate  (cytosol)
   Genes: WP_009332767.1 or WP_019379715.1

36. CDP-diacylglycerol synthetase (n-C18:0), EC 2.7.7.41
   CTP + H+ + 1,2-dioctadecanoyl-sn-glycerol 3-phosphate -> CDP-1,2-dioctadecanoylglycerol + Diphosphate  (cytosol)
   Genes: WP_019383071.1

37. Phosphatidylserine syntase (n-C18:0), EC 2.7.8.8
   CDP-1,2-dioctadecanoylglycerol + L-Serine -> CMP + H+ + Phosphatidylserine (dioctadecanoyl, n-C18:0)  (cytosol)
   Genes: WP_009333556.1

38. Phosphatidylserine decarboxylase (n-C18:0), EC 4.1.1.65
   H+ + Phosphatidylserine (dioctadecanoyl, n-C18:0) -> CO2 + Phosphatidylethanolamine (dioctadecanoyl, n-C18:0)  (cytosol)

39. Acyl-(acyl carrier protein):phosphate acyltransferase (C18:1)
   H+ + Cis-octadec-11-enoyl-[acyl-carrier protein] (n-C18:1) + Phosphate -> Acyl carrier protein + Octadecanoyl-phosphate (n-C18:1)  (cytosol)
   Genes: WP_019381744.1

40. Acyl-phosphate:glycerol-3-phosphate acyltransferase (C18:1)
   Glycerol 3-phosphate + Octadecanoyl-phosphate (n-C18:1) -> 1-octadec-11-enoyl-sn-glycerol 3-phosphate + H+ + Phosphate  (cytosol)
   Genes: WP_009334708.1

41. 1-octadec-7-enoyl-sn-glycerol 3-phosphate O-acyltransferase (n-C18:1), EC 2.3.1.51
   1-octadec-11-enoyl-sn-glycerol 3-phosphate + Cis-octadec-11-enoyl-[acyl-carrier protein] (n-C18:1) -> Acyl carrier protein + 1,2-dioctadec-11-enoyl-sn-glycerol 3-phosphate  (cytosol)
   Genes: WP_009332767.1 or WP_019379715.1

42. CDP-diacylglycerol synthetase (n-C18:1), EC 2.7.7.41
   CTP + H+ + 1,2-dioctadec-11-enoyl-sn-glycerol 3-phosphate -> CDP-1,2-dioctadec-11-enoylglycerol + Diphosphate  (cytosol)
   Genes: WP_019383071.1

43. Phosphatidylglycerol synthase (n-C18:1), EC 2.7.8.5
   CDP-1,2-dioctadec-11-enoylglycerol + Glycerol 3-phosphate -> CMP + H+ + Phosphatidylglycerophosphate (dioctadec-11-enoyl, n-C18:1)  (cytosol)

44. Phosphatidylglycerol phosphate phosphatase (n-C18:1), EC 3.1.3.27
   H2O + Phosphatidylglycerophosphate (dioctadec-11-enoyl, n-C18:1) -> Phosphatidylglycerol (dioctadec-11-enoyl, n-C18:1) + Phosphate  (cytosol)

45. Phosphatidylserine syntase (n-C18:1), EC 2.7.8.8
   CDP-1,2-dioctadec-11-enoylglycerol + L-Serine -> CMP + H+ + Phosphatidylserine (dioctadec-11-enoyl, n-C18:1)  (cytosol)
   Genes: WP_009333556.1

46. Phosphatidylserine decarboxylase (n-C18:1), EC 4.1.1.65
   H+ + Phosphatidylserine (dioctadec-11-enoyl, n-C18:1) -> CO2 + Phosphatidylethanolamine (dioctadec-11-enoyl, n-C18:1)  (cytosol)

47. Lysophospholipase L2 (2-acylglycerophosphotidate, n-C12:0), EC 3.1.1.5
   2-dodecanoyl-sn-glycerol 3-phosphate + H2O -> Dodecanoate (n-C12:0) + Glycerol 3-phosphate + 2 H+  (cytosol)

48. 2-acyl-glycerophospho-ethanolamine acyltransferase (n-C12:0)
   2-Acyl-sn-glycero-3-phosphoethanolamine (n-C12:0) + ATP + Dodecanoate (n-C12:0) -> AMP + Phosphatidylethanolamine (didodecanoyl, n-C12:0) + Diphosphate  (cytosol)
   Genes: WP_019381207.1 or WP_019382494.1

49. Glycerol-3-phosphate acyltransferase (C12:0), EC 2.3.1.15
   Dodecanoyl-ACP (n-C12:0ACP) + Glycerol 3-phosphate -> 1-dodecanoyl-sn-glycerol 3-phosphate + Acyl carrier protein  (cytosol)
   Genes: WP_019381744.1

50. Glycerol-3-phosphate acyltransferase (C14:0), EC 2.3.1.15
   Glycerol 3-phosphate + Myristoyl-ACP (n-C14:0ACP) -> 1-tetradecanoyl-sn-glycerol 3-phosphate + Acyl carrier protein  (cytosol)
   Genes: WP_019381744.1

51. Glycerol-3-phosphate acyltransferase (C16:0), EC 2.3.1.15
   Glycerol 3-phosphate + Palmitoyl-ACP (n-C16:0ACP) -> 1-hexadecanoyl-sn-glycerol 3-phosphate + Acyl carrier protein  (cytosol)
   Genes: WP_009335950.1 or WP_019381744.1

52. Glycerol-3-phosphate acyltransferase (C16:1), EC 2.3.1.15
   Glycerol 3-phosphate + Cis-hexadec-9-enoyl-[acyl-carrier protein] (n-C16:1) -> 1-hexadec-9-enoyl-sn-glycerol 3-phosphate + Acyl carrier protein  (cytosol)
   Genes: WP_009335950.1 or WP_019381744.1

53. Glycerol-3-phosphate acyltransferase (C18:0), EC 2.3.1.15
   Glycerol 3-phosphate + Octadecanoyl-ACP (n-C18:0ACP) -> 1-octadecanoyl-sn-glycerol 3-phosphate + Acyl carrier protein  (cytosol)
   Genes: WP_009335950.1 or WP_019381744.1

54. Glycerol-3-phosphate acyltransferase (C18:1), EC 2.3.1.15
   Glycerol 3-phosphate + Cis-octadec-11-enoyl-[acyl-carrier protein] (n-C18:1) -> 1-octadec-11-enoyl-sn-glycerol 3-phosphate + Acyl carrier protein  (cytosol)
   Genes: WP_009335950.1 or WP_019381744.1

55. Glycerol-3-phosphate dehydrogenase (NAD), EC 1.1.1.94
   Glycerol 3-phosphate + Nicotinamide adenine dinucleotide <-> Dihydroxyacetone phosphate + H+ + Nicotinamide adenine dinucleotide - reduced  (cytosol)
   Genes: WP_019380379.1 or WP_019382645.1

56. Glycerol 3 phosphate dehydrogenase  menaquinone 7
   Glycerol 3-phosphate + Menaquinone 7 -> Dihydroxyacetone phosphate + Menaquinol 7  (cytosol)
   Genes: WP_019379656.1

57. Lysophospholipase L2 (2-acylglycerophosphoethanolamine, n-C14:0)
   2-Acyl-sn-glycero-3-phosphoethanolamine (n-C14:0) + H2O -> Sn-Glycero-3-phosphoethanolamine + H+ + Tetradecanoate (n-C14:0)  (cytosol)

58. Glycerophosphodiester phosphodiesterase (Glycerophosphoethanolamine), EC 3.1.4.46
   Sn-Glycero-3-phosphoethanolamine + H2O -> Ethanolamine + Glycerol 3-phosphate + H+  (cytosol)
   Genes: WP_009331120.1 or WP_009334311.1 or WP_019379692.1 or WP_019383492.1

59. 2-acyl-glycerophospho-glycerol acyltransferase (n-C14:0)
   2-Acyl-sn-glycero-3-phosphoglycerol (n-C14:0) + ATP + Tetradecanoate (n-C14:0) -> AMP + Phosphatidylglycerol (ditetradecanoyl, n-C14:0) + Diphosphate  (cytosol)
   Genes: WP_019381207.1 or WP_019382494.1

60. Lysophospholipase L2 (2-acylglycerophosphoethanolamine, n-C16:0), EC 3.1.1.5
   2-Acyl-sn-glycero-3-phosphoethanolamine (n-C16:0) + H2O -> Sn-Glycero-3-phosphoethanolamine + H+ + Hexadecanoate (n-C16:0)  (cytosol)
   Genes: WP_009333379.1

61. 2-acyl-glycerophospho-ethanolamine acyltransferase (n-C16:0), EC 2.3.1.40
   2-Acyl-sn-glycero-3-phosphoethanolamine (n-C16:0) + ATP + Hexadecanoate (n-C16:0) -> AMP + Phosphatidylethanolamine (dihexadecanoyl, n-C16:0) + Diphosphate  (cytosol)
   Genes: WP_019381207.1 or WP_019382494.1

62. 2-acyl-glycerophospho-glycerol acyltransferase (n-C16:0)
   2-Acyl-sn-glycero-3-phosphoglycerol (n-C16:0) + ATP + Hexadecanoate (n-C16:0) -> AMP + Phosphatidylglycerol (dihexadecanoyl, n-C16:0) + Diphosphate  (cytosol)
   Genes: WP_019381207.1 or WP_019382494.1

63. Lysophospholipase L2 (2-acylglycerophosphoethanolamine, n-C18:0), EC 3.1.1.5
   2-Acyl-sn-glycero-3-phosphoethanolamine (n-C18:0) + H2O -> Sn-Glycero-3-phosphoethanolamine + H+ + Octadecanoate (n-C18:0)  (cytosol)
   Genes: WP_009333379.1

64. 2-acyl-glycerophospho-ethanolamine acyltransferase (n-C18:0), EC 2.3.1.40
   2-Acyl-sn-glycero-3-phosphoethanolamine (n-C18:0) + ATP + Octadecanoate (n-C18:0) -> AMP + Phosphatidylethanolamine (dioctadecanoyl, n-C18:0) + Diphosphate  (cytosol)
   Genes: WP_019381207.1 or WP_019382494.1

65. 2-acyl-glycerophospho-glycerol acyltransferase (n-C18:0)
   2-Acyl-sn-glycero-3-phosphoglycerol (n-C18:0) + ATP + Octadecanoate (n-C18:0) -> AMP + Phosphatidylglycerol (dioctadecanoyl, n-C18:0) + Diphosphate  (cytosol)
   Genes: WP_019381207.1 or WP_019382494.1

66. Lysophospholipase L2 (2-acylglycerophosphoethanolamine, n-C18:1)
   2-Acyl-sn-glycero-3-phosphoethanolamine (n-C18:1) + H2O -> Sn-Glycero-3-phosphoethanolamine + H+ + Octadecenoate (n-C18:1)  (cytosol)

67. 2-acyl-glycerophospho-glycerol acyltransferase (n-C18:1)
   2-Acyl-sn-glycero-3-phosphoglycerol (n-C18:1) + ATP + Octadecenoate (n-C18:1) -> AMP + Phosphatidylglycerol (dioctadec-11-enoyl, n-C18:1) + Diphosphate  (cytosol)
   Genes: WP_019381207.1 or WP_019382494.1

68. Lysophospholipase L2 (2-acylglycerophosphoglycerol, n-C18:1)
   2-Acyl-sn-glycero-3-phosphoglycerol (n-C18:1) + H2O -> Glycerophosphoglycerol + H+ + Octadecenoate (n-C18:1)  (cytosol)

69. Glycerophosphodiester phosphodiesterase (Glycerophosphoglycerol), EC 3.1.4.46
   Glycerophosphoglycerol + H2O -> Glycerol + Glycerol 3-phosphate + H+  (cytosol)
   Genes: WP_009331120.1 or WP_009334311.1 or WP_019379692.1 or WP_019383492.1

70. Phospholipase A1 (phosphatidylethanolamine, n-C12:0) (periplasm)
   H2O + Phosphatidylethanolamine (didodecanoyl, n-C12:0) -> 2-Acyl-sn-glycero-3-phosphoethanolamine (n-C12:0) + Dodecanoate (n-C12:0) + H+  (periplasm)

71. Phospholipase A1 (phosphatidylethanolamine, n-C14:0) (periplasm)
   H2O + Phosphatidylethanolamine (ditetradecanoyl, n-C14:0) -> 2-Acyl-sn-glycero-3-phosphoethanolamine (n-C14:0) + H+ + Tetradecanoate (n-C14:0)  (periplasm)

72. Phospholipase A1 (phosphatidylethanolamine, n-C14:1) (periplasm)
   H2O + Phosphatidylethanolamine (ditetradec-7-enoyl, n-C14:1) -> 2-Acyl-sn-glycero-3-phosphoethanolamine (n-C14:1) + H+ + Tetradecenoate (n-C14:1)  (periplasm)

73. Phospholipase A1 (phosphatidylethanolamine, n-C16:0) (periplasm), EC 3.1.1.32
   H2O + Phosphatidylethanolamine (dihexadecanoyl, n-C16:0) -> 2-Acyl-sn-glycero-3-phosphoethanolamine (n-C16:0) + H+ + Hexadecanoate (n-C16:0)  (periplasm)

74. Phospholipase A1 (phosphatidylethanolamine, n-C16:1) (periplasm)
   H2O + Phosphatidylethanolamine (dihexadec-9enoyl, n-C16:1) -> 2-Acyl-sn-glycero-3-phosphoethanolamine (n-C16:1) + H+ + Hexadecenoate (n-C16:1)  (periplasm)

75. Phospholipase A1 (phosphatidylethanolamine, n-C18:0) (periplasm), EC 3.1.1.32
   H2O + Phosphatidylethanolamine (dioctadecanoyl, n-C18:0) -> 2-Acyl-sn-glycero-3-phosphoethanolamine (n-C18:0) + H+ + Octadecanoate (n-C18:0)  (periplasm)

76. Phospholipase A1 (phosphatidylethanolamine, n-C18:1) (periplasm)
   H2O + Phosphatidylethanolamine (dioctadec-11-enoyl, n-C18:1) -> 2-Acyl-sn-glycero-3-phosphoethanolamine (n-C18:1) + H+ + Octadecenoate (n-C18:1)  (periplasm)

77. Phospholipase A1 (phosphatidylglycerol, n-C14:0) (periplasm)
   H2O + Phosphatidylglycerol (ditetradecanoyl, n-C14:0) -> 2-Acyl-sn-glycero-3-phosphoglycerol (n-C14:0) + H+ + Tetradecanoate (n-C14:0)  (periplasm)

78. Phospholipase A1 (phosphatidylglycerol, n-C16:0) (periplasm)
   H2O + Phosphatidylglycerol (dihexadecanoyl, n-C16:0) -> 2-Acyl-sn-glycero-3-phosphoglycerol (n-C16:0) + H+ + Hexadecanoate (n-C16:0)  (periplasm)

79. Phospholipase A1 (phosphatidylglycerol, n-C18:0) (periplasm)
   H2O + Phosphatidylglycerol (dioctadecanoyl, n-C18:0) -> 2-Acyl-sn-glycero-3-phosphoglycerol (n-C18:0) + H+ + Octadecanoate (n-C18:0)  (periplasm)

80. Phospholipase A1 (phosphatidylglycerol, n-C18:1) (periplasm)
   H2O + Phosphatidylglycerol (dioctadec-11-enoyl, n-C18:1) -> 2-Acyl-sn-glycero-3-phosphoglycerol (n-C18:1) + H+ + Octadecenoate (n-C18:1)  (periplasm)

81. Phospholipase A2 (phosphatidate, n-C14:0) (periplasm), EC 3.1.1.4
   H2O + 1,2-ditetradecanoyl-sn-glycerol 3-phosphate -> 1-tetradecanoyl-sn-glycerol 3-phosphate + H+ + Tetradecanoate (n-C14:0)  (periplasm)

82. Lysophospholipase L1 (2-acylglycerophosphotidate, n-C14:0) (periplasm), EC 3.1.1.5
   1-tetradecanoyl-sn-glycerol 3-phosphate + H2O -> Glycerol 3-phosphate + H+ + Tetradecanoate (n-C14:0)  (periplasm)

83. Phospholipase A2 (phosphatidate, n-C16:0) (periplasm), EC 3.1.1.4
   H2O + 1,2-dihexadecanoyl-sn-glycerol 3-phosphate -> 1-hexadecanoyl-sn-glycerol 3-phosphate + H+ + Hexadecanoate (n-C16:0)  (periplasm)

84. Lysophospholipase L1 (2-acylglycerophosphotidate, n-C16:0) (periplasm), EC 3.1.1.5
   1-hexadecanoyl-sn-glycerol 3-phosphate + H2O -> Glycerol 3-phosphate + H+ + Hexadecanoate (n-C16:0)  (periplasm)

85. Cardiolipin hydrolase (periplasm, n-C12:0)
   Cardiolipin (tetradodecanoyl, n-C12:0) + H2O -> H+ + 1,2-didodecanoyl-sn-glycerol 3-phosphate + Phosphatidylglycerol (didodecanoyl, n-C12:0)  (periplasm)

86. Phospholipase A1 (phosphatidate, n-C12:0) (periplasm), EC 3.1.1.32
   H2O + 1,2-didodecanoyl-sn-glycerol 3-phosphate -> 2-dodecanoyl-sn-glycerol 3-phosphate + Dodecanoate (n-C12:0)  (periplasm)

87. Cardiolipin synthase (periplasmic, n-C12:0)
   2 Phosphatidylglycerol (didodecanoyl, n-C12:0) <-> Cardiolipin (tetradodecanoyl, n-C12:0) + Glycerol  (periplasm)
   Genes: WP_019379993.1

88. Cardiolipin synthase (periplasmic, n-C14:1)
   2 Phosphatidylglycerol (ditetradec-7-enoyl, n-C14:1) <-> Cardiolipin (tetratetradec-7-enoyl, n-C14:1) + Glycerol  (periplasm)
   Genes: WP_019379993.1

89. Cardiolipin hydrolase (periplasm, n-C14:1)
   Cardiolipin (tetratetradec-7-enoyl, n-C14:1) + H2O -> H+ + 1,2-ditetradec-7-enoyl-sn-glycerol 3-phosphate + Phosphatidylglycerol (ditetradec-7-enoyl, n-C14:1)  (periplasm)

90. Phospholipase A2 (phosphatidate, n-C14:1) (periplasm), EC 3.1.1.4
   H2O + 1,2-ditetradec-7-enoyl-sn-glycerol 3-phosphate -> 1-tetradec-7-enoyl-sn-glycerol 3-phosphate + H+ + Tetradecenoate (n-C14:1)  (periplasm)

91. Lysophospholipase L1 (2-acylglycerophosphotidate, n-C14:1) (periplasm), EC 3.1.1.5
   1-tetradec-7-enoyl-sn-glycerol 3-phosphate + H2O -> Glycerol 3-phosphate + H+ + Tetradecenoate (n-C14:1)  (periplasm)

92. Cardiolipin synthase (periplasmic, n-C16:1)
   2 Phosphatidylglycerol (dihexadec-9-enoyl, n-C16:1) <-> Cardiolipin (tetrahexadec-9-enoyl, n-C16:1) + Glycerol  (periplasm)
   Genes: WP_019379993.1

93. Cardiolipin hydrolase (periplasm, n-C16:1)
   Cardiolipin (tetrahexadec-9-enoyl, n-C16:1) + H2O -> H+ + 1,2-dihexadec-9-enoyl-sn-glycerol 3-phosphate + Phosphatidylglycerol (dihexadec-9-enoyl, n-C16:1)  (periplasm)

94. Phospholipase A2 (phosphatidate, n-C16:1) (periplasm)
   H2O + 1,2-dihexadec-9-enoyl-sn-glycerol 3-phosphate -> 1-hexadec-9-enoyl-sn-glycerol 3-phosphate + H+ + Hexadecenoate (n-C16:1)  (periplasm)

95. Lysophospholipase L1 (2-acylglycerophosphotidate, n-C16:1) (periplasm)
   1-hexadec-9-enoyl-sn-glycerol 3-phosphate + H2O -> Glycerol 3-phosphate + H+ + Hexadecenoate (n-C16:1)  (periplasm)

Genes: WP_019381207.1, WP_019382494.1, WP_019381744.1, WP_019379715.1, WP_009332767.1, WP_009334708.1, WP_019379993.1, WP_019383071.1, WP_009335950.1, WP_019380379.1, WP_019382645.1, WP_019379656.1, WP_009331120.1, WP_009334311.1, WP_019379692.1, WP_019383492.1, WP_009333379.1, WP_009333556.1